Organism: Triticum aestivum
Source: MapMan bin assignment (PLAZA 5.0)

Genes assigned to this bin (3):
- LOC123084972 (surfeit locus protein 1)
- LOC123093097 (surfeit locus protein 1)
- LOC123098373 (surfeit locus protein 1)

MapMan bin: Cellular respiration > oxidative phosphorylation > cytochrome c oxidase complex > accessory assembly components > component SURF1
Identifier: 2.4.5.2.8
Parent bin: Cellular respiration > oxidative phosphorylation > cytochrome c oxidase complex > accessory assembly components
